Fructose and mannose metabolism - Candidatus Kinetoplastidibacterium crithidiae TCC036E
KEGG pathway kct00051
Organism: Candidatus Kinetoplastidibacterium crithidiae TCC036E (Prokaryotes > Bacteria > Betaproteobacteria > Kinetoplastidibacterium)
The steps and any description are KEGG's general ones. This genome's genes are matched to them by orthology.
Class: Metabolism > Carbohydrate metabolism

Reactions
* D-Fructose 1,6-bisphosphate => D-Fructose 6-phosphate. D-Fructose 1,6-bisphosphate + H2O <=> D-Fructose 6-phosphate + Orthophosphate (R00762, EC 3.1.3.11). Catalysed by fructose-1,6-bisphosphatase I: CDEE_0639.
* D-Fructose 1,6-bisphosphate <=> D-Glyceraldehyde 3-phosphate. D-Fructose 1,6-bisphosphate <=> Glycerone phosphate + D-Glyceraldehyde 3-phosphate (R01068, EC 4.1.2.13). Catalysed by fructose-bisphosphate aldolase, class II: CDEE_0356.
* D-Glyceraldehyde 3-phosphate <=> Glycerone phosphate (R01015, EC 5.3.1.1). Catalysed by triosephosphate isomerase (TIM): CDEE_0812.
* D-Fructose 1-phosphate <=> Glycerone phosphate + D-Glyceraldehyde (R02568, EC 4.1.2.13). Catalysed by fructose-bisphosphate aldolase, class II: CDEE_0356.
